Organism: Oxalicibacterium flavum. Proteins placed by automatic annotation (unreviewed entries).

Sub-pathway: L-ectoine from L-aspartate 4-semialdehyde
Step 1 of 3: diaminobutyrate--2-oxoglutarate transaminase (EC 2.6.1.76). Genes: ectB (GCM10007205_20680, A0A8J2UN45)
  L-2,4-diaminobutanoate + 2-oxoglutarate = L-aspartate 4-semialdehyde + L-glutamate [RHEA:11160]
Step 2 of 3: diaminobutyrate acetyltransferase (EC 2.3.1.178). Genes: ectA (GCM10007205_20670, A0A8J2ULM0)
  L-2,4-diaminobutanoate + acetyl-CoA = (2S)-4-acetamido-2-aminobutanoate + CoA + H(+) [RHEA:16901]
Step 3 of 3: ectoine synthase (EC 4.2.1.108). Genes: ectC (GCM10007205_20690, A0A8J2UP59)
  (2S)-4-acetamido-2-aminobutanoate = L-ectoine + H2O [RHEA:17281]

Pathway: ectoine biosynthesis (amine and polyamine biosynthesis) in Oxalicibacterium flavum.
